MapMan bin: RNA biosynthesis > RNA polymerase II-dependent transcription > transcription elongation > PAF1C transcription initiation and elongation complex > component ELF7/PAF1
Species: Eragrostis curvula
Database: MapMan bin assignment (PLAZA 5.0)
Identifier: 15.3.5.1.1
Parent bin: RNA biosynthesis > RNA polymerase II-dependent transcription > transcription elongation > PAF1C transcription initiation and elongation complex

Genes assigned to this bin (2):
- EJB05_09283
- EJB05_09287
